Organism: Bambusicola thoracicus. Proteins placed by automatic annotation (unreviewed entries).

Sub-pathway: D-fructose 6-phosphate from N-acetylneuraminate
Step 4 of 5: N-acetylglucosamine-6-phosphate deacetylase (EC 3.5.1.25). Genes: CIB84_006321 (A0A2P4T0Q3)
  N-acetyl-D-glucosamine 6-phosphate + H2O = D-glucosamine 6-phosphate + acetate [RHEA:22936]

Pathway: N-acetylneuraminate degradation (amino-sugar metabolism) in Bambusicola thoracicus.
